Selenocysteinyl-tRNA(Sec) biosynthesis in Aspergillus fumigatus Af293

Class: Aminoacyl-tRNA biosynthesis. Proteins placed by automatic annotation (unreviewed entries).

Other members. Genes: AFUA_5G05490 (Q4WTN3), AFUA_3G12640 (Q4WYD4)
